# Photosynthesis > photophosphorylation > chlororespiration > NADH dehydrogenase-like (NDH) complex > subcomplex B > component PnsB3/NDF4

Organism: Beta vulgaris subsp. vulgaris
Source: MapMan bin assignment (MapMan store resource 534)

Genes assigned to this bin (1):
- bv9_221220_moua

Identifier: 1.1.8.1.3.3
Parent bin: Photosynthesis > photophosphorylation > chlororespiration > NADH dehydrogenase-like (NDH) complex > subcomplex B
